Glutathione biosynthesis in Lasiodiplodia theobromae

Class: Sulfur metabolism. Proteins placed by automatic annotation (unreviewed entries).

Sub-pathway: glutathione from L-cysteine and L-glutamate
Step 1 of 2: glutamate--cysteine ligase (EC 6.3.2.2). Genes: DBV05_g10812 (A0A5N5CYW8), gcs1 (DBV05_g10518, A0A5N5CZL6), gcs-1 (DBV05_g4075, A0A5N5DI86)
  L-cysteine + L-glutamate + ATP = gamma-L-glutamyl-L-cysteine + ADP + phosphate + H(+) [RHEA:13285]
Step 2 of 2: glutathione synthase (EC 6.3.2.3). Genes: GSH2 (DBV05_g12111, A0A5N5CV46)
  gamma-L-glutamyl-L-cysteine + glycine + ATP = glutathione + ADP + phosphate + H(+) [RHEA:13557]

Not placed at a step:
Other members. Genes: DBV05_g4082 (A0A5N5DK62)
